# Integrated stress response (ISR) signaling pathway - Bradyrhizobium daqingense
KEGG pathway bdg04156
Organism: Bradyrhizobium daqingense (Prokaryotes > Bacteria > Alphaproteobacteria > Bradyrhizobium)
Projected from a reference pathway through KEGG orthologs, so not all of it need apply to this organism.
Only part of this genome's gene assignments is listed here.
Class: Cellular Processes > Cell growth and death

Genes:
  dnaK (LPJ38_04155): molecular chaperone DnaK [K04043]
  groL (LPJ38_10310): chaperonin GroEL [K04077; EC 5.6.1.7]
  groL (LPJ38_29145): chaperonin GroEL [K04077; EC 5.6.1.7]
  groL (LPJ38_29250): chaperonin GroEL [K04077; EC 5.6.1.7]
  groL (LPJ38_30315): chaperonin GroEL [K04077; EC 5.6.1.7]
  groL (LPJ38_35780): chaperonin GroEL [K04077; EC 5.6.1.7]
  htpG (LPJ38_09570): molecular chaperone HtpG [K04079]
  LPJ38_09230: gamma-glutamylcyclotransferase [K07232; EC 4.3.2.7]
